FMN biosynthesis in Sulfurihydrogenibium azorense Az-Fu1

Class: Cofactor biosynthesis. Proteins placed by automatic annotation (unreviewed entries).

Sub-pathway: FMN from riboflavin (ATP route)
Step 1 of 1: riboflavin kinase (EC 2.7.1.26); FAD synthase (EC 2.7.7.2). Genes: ribF (SULAZ_0167, C1DXQ2)
  riboflavin + ATP = FMN + ADP + H(+) [RHEA:14357]
  FMN + ATP + H(+) = FAD + diphosphate [RHEA:17237]
